Organism: Fructilactobacillus florum 8D. Proteins placed by automatic annotation (unreviewed entries).

Sub-pathway: D-ribose 5-phosphate from beta-D-ribopyranose
Step 2 of 2: ribokinase (EC 2.7.1.15). Genes: rbsK (B808_997, W9ED84)
  D-ribose + ATP = D-ribose 5-phosphate + ADP + H(+) [RHEA:13697]

Pathway: D-ribose degradation (carbohydrate metabolism) in Fructilactobacillus florum 8D.
